Organism: Thalassospiraceae bacterium LMO-JJ14, genome GCA_021555105.2 (Alphaproteobacteria); 9 of 12 orthologous groups of one pathway present.

- AtpA, FoF1-type ATP synthase, alpha subunit (COG0056; EC 7.1.2.2): L2D14_17575 (WNJ99660.1, 510 aa)
- AtpD, FoF1-type ATP synthase, beta subunit (COG0055; EC 7.1.2.2): L2D14_17565 (WNJ99658.1, 473 aa)
- AtpG, FoF1-type ATP synthase, gamma subunit (COG0224; EC 7.1.2.2): L2D14_17570 (WNJ99659.1, 298 aa)
- AtpH, FoF1-type ATP synthase, delta subunit (COG0712; EC 7.1.2.2): L2D14_17580 (WNJ99661.1, 186 aa)
- AtpC, FoF1-type ATP synthase, epsilon subunit (COG0355; EC 7.1.2.2): L2D14_17560 (WNJ99657.1, 138 aa)
- AtpB, FoF1-type ATP synthase, membrane subunit a (COG0356; EC 7.1.2.2): L2D14_15560 (WNJ99274.1, 257 aa)
- AtpF, FoF1-type ATP synthase, membrane subunit b or b' (COG0711; EC 7.1.2.2): L2D14_15570 (WNJ99276.1, 161 aa), L2D14_15575 (WNJ99277.1, 160 aa)
- AtpE, FoF1-type ATP synthase, membrane subunit c/Archaeal/vacuolar-type H+-ATPase, subunit K (COG0636; EC 7.1.2.2): L2D14_15565 (WNJ99275.1, 74 aa)
- AtpZ, FoF1-type ATP synthase AtpZ/Atp1/AtpQ subunit, putative Ca2+/Mg2+ transporter (COG5336; EC 7.1.2.2): L2D14_15555 (WNJ99273.1, 133 aa)
Not found in this genome: AtpI (COG3312), Atp1 (COG5756), AtpR (COG5757)

Pathway or system: FoF1-type ATP synthase.
